Protein lipoylation via exogenous pathway in Trichoderma harzianum CBS 226.95

Class: Protein modification. Proteins placed by automatic annotation (unreviewed entries).

Other members. Genes: M431DRAFT_9918 (A0A2T3ZXV4)
